A KEGG organism pathway
Organism: Eubacterium limosum (Prokaryotes > Bacteria > Clostridia > Eubacterium)
Projected from a reference pathway through KEGG orthologs, so not all of it need apply to this organism.

## Reactions
  Phenylacetic acid => Phenylacetyl-CoA. ATP + Phenylacetic acid + CoA <=> AMP + Diphosphate + Phenylacetyl-CoA (R02539, EC 6.2.1.30). Catalysed by phenylacetate-CoA ligase: B2M23_02320, B2M23_06675, B2M23_11515, B2M23_18575.
  (3S)-3-Hydroxyadipyl-CoA => 3-Oxoadipyl-CoA. (3S)-3-Hydroxyadipyl-CoA + NAD+ <=> 3-Oxoadipyl-CoA + NADH + H+ (R06941, EC 1.1.1.157). Catalysed by 3-hydroxybutyryl-CoA dehydrogenase: B2M23_01185.
  Phenylpyruvate <=> L-Phenylalanine. L-Phenylalanine + 2-Oxoglutarate <=> Phenylpyruvate + L-Glutamate (R00694, EC 2.6.1.1, 2.6.1.9). Catalysed by aspartate aminotransferase: B2M23_04070, B2M23_13655; histidinol-phosphate aminotransferase: B2M23_04785.

Name of this pathway: Phenylalanine metabolism - Eubacterium limosum
KEGG pathway elim00360
Class: Metabolism > Amino acid metabolism
